AGORA2 Escherichia hermannii NBRC 105704: Exchange/demand reaction
Organism: Escherichia hermannii NBRC 105704
213 reactions and 104 genes.

1. Demand for ATP, Cytosolic
   ATP + H2O -> ADP + H+ + phosphate  (cytosol)

2. DNA replication
   -> DNA replication  (cytosol)
   Genes: g.24323.CDS.3022 and g.24323.CDS.179 and g.24323.CDS.2050 and g.24323.CDS.2794 and (g.24323.CDS.2742 or g.24323.CDS.3229) and g.24323.CDS.3834 and g.24323.CDS.1234 and g.24323.CDS.3461 and unknown genes and g.24323.CDS.3784 and g.24323.CDS.70 and unknown gene and (g.24323.CDS.1008 or g.24323.CDS.538) and g.24323.CDS.1878 and g.24323.CDS.3928 and unknown genes and g.24323.CDS.1397 and (g.24323.CDS.3395 or g.24323.CDS.546) and unknown genes and g.24323.CDS.2223

3. Protein biosynthesis
   -> Protein biosynthesis  (cytosol)
   Genes: g.24323.CDS.4158 and unknown gene and g.24323.CDS.1062 and g.24323.CDS.3334 and g.24323.CDS.4096 and g.24323.CDS.4196 and g.24323.CDS.3133 and g.24323.CDS.81 and g.24323.CDS.4204 and g.24323.CDS.4169 and g.24323.CDS.4012 and g.24323.CDS.4078 and g.24323.CDS.949 and g.24323.CDS.146 and g.24323.CDS.4125 and g.24323.CDS.4193 and g.24323.CDS.4089 and g.24323.CDS.4135 and g.24323.CDS.4188 and g.24323.CDS.1460 and g.24323.CDS.4062 and g.24323.CDS.1962 and g.24323.CDS.4173 and g.24323.CDS.2937 and g.24323.CDS.778 and g.24323.CDS.2825 and g.24323.CDS.4087 and g.24323.CDS.3692 and g.24323.CDS.510 and g.24323.CDS.623 and g.24323.CDS.4008 and g.24323.CDS.4016 and g.24323.CDS.2059 and g.24323.CDS.1097 and unknown gene and g.24323.CDS.1272 and unknown gene and g.24323.CDS.1485 and g.24323.CDS.4029 and g.24323.CDS.4121 and g.24323.CDS.4044 and g.24323.CDS.1068 and (g.24323.CDS.414 or g.24323.CDS.2920) and g.24323.CDS.3583 and g.24323.CDS.4116 and g.24323.CDS.2713 and g.24323.CDS.411 and g.24323.CDS.2099 and g.24323.CDS.3987 and g.24323.CDS.1376 and g.24323.CDS.4201 and g.24323.CDS.4152 and g.24323.CDS.4066 and g.24323.CDS.1286 and g.24323.CDS.3778 and unknown gene and g.24323.CDS.794 and g.24323.CDS.1681 and g.24323.CDS.866 and g.24323.CDS.2273 and g.24323.CDS.2504 and g.24323.CDS.435 and g.24323.CDS.61 and g.24323.CDS.2446 and g.24323.CDS.4183 and g.24323.CDS.208 and g.24323.CDS.4043 and g.24323.CDS.1567 and g.24323.CDS.4036 and g.24323.CDS.4185 and g.24323.CDS.4137 and unknown gene and g.24323.CDS.1303 and g.24323.CDS.1831 and (g.24323.CDS.646 or g.24323.CDS.4122) and g.24323.CDS.4187 and g.24323.CDS.103

4. RNA transcription
   -> RNA transcription  (cytosol)
   Genes: g.24323.CDS.2461 and g.24323.CDS.4130 and g.24323.CDS.1949 and g.24323.CDS.4179 and g.24323.CDS.3113 and unknown gene and g.24323.CDS.3416 and g.24323.CDS.26 and g.24323.CDS.3626 and g.24323.CDS.3522 and g.24323.CDS.4017 and unknown gene and g.24323.CDS.1917

Boundary reactions, cytosol, leaves the system: 4-Hydroxy-benzyl alcohol; 5-deoxyribose; 5-Methylthio-D-ribose; S-Adenosyl-4-methylthio-2-oxobutanoate; Hydroquinone; Sodium; Biotin; 5-Deoxyadenosine; L-homocysteine; KDO(2)-lipid IV(A) with laurate; [ThiS protein].

Boundary reactions, cytosol, both ways: 4,5-dihydroxy-2,3-pentanedione; Produced biomass; Sulfur; Thiocarboxy-[ThiS protein].

Boundary reactions, extracellular space, both ways: 1,5-Diaminopentane; meso-2,6-Diaminoheptanedioate; 2-Dehydro-3-deoxy-D-gluconate; 2-Demethylmenaquinone 8; L-dopa; 3-methyl-2-oxopentanoate; 4-Aminobenzoate; 5-Aminosalicylic Acid (Mesalamine); 5-Fluorouracil; 5-hydroxy-L-tryptophan; 7-Aminoclonazepam; L-cysteate(1-); Acetate; N-Acetyl-5-Aminosalicylic Acid; Acetoacetate; Acetaldehyde; N-acetyl-D-glucosamine; N-Acetylisoniazid; Adenosine; Adenosylcobalamin; 2-Oxoglutarate; D-alanine; L-alanine; L-alanyl-L-aspartate; L-alanyl-L-glutamine; L-alanyl-L-glutamate; L-alanylglycine; L-alanyl-L-histidine; L-alanyl-L-leucine; L-alanyl-L-threonine; 7-Amino Nitrozepam; L-arabinose; Arbutin; L-arginine; arsenite; arsenate; L-aspartate; Butyrate; butanesulfonate; calcium(2+); Cob(I)alamin; Cob(II)alamin; Cadmium; cellobiose; L-cysteinylglycine; Chloramphenicol; Citrate; Chloride; Carbon dioxide; Co2+; Cu2+; Cytidine; Clonazepam; 2-deoxyadenosine; Deoxycytidine; Gemcitabine; 2,2-Difluorodeoxyuridine; Deoxyguanosine; Deoxyinosine; Dimethyl sulfide; Dimethyl sulfoxide; Dopamine; 2-deoxy-D-ribose; Deoxyuridine; Ethanolamine; ethanesulfonate; Ethanol; 5-Fluorocytosine; Fe2+; Fe3+; Ferrichrome; Formate; D-Fructose; Fumarate; D-Galactose; D-Galactarate; D-Galactonate; galactitol; D-Galacturonate; D-Glucosamine; glycolaldehyde; D-glucose; D-glucarate(2-); D-glucuronate; L-glutamine; L-glutamate; Glycine; Glycyl-L-asparagine; Glycyl-L-aspartate; glycine betaine; Glycerol; Glycerol 3-phosphate; Gly-Cys; Glycyl-L-glutamine; Glycyl-L-glutamate; Glycylleucine; Glycyl-L-methionine; Glycylphenylalanine; Glycylproline; Glycyl-L-tyrosine; Guanosine; Guanine; proton; Hydrogen; Water; Hexadecanoate (n-C16:0); hexanesulfonate; Hg2+; L-histidine; Hypoxanthine; L-isoleucine; Indole; Inosine; Isethionic acid; Isoniazid; potassium; D-lactate; L-lactate; Lactulose; L-leucine; L-lysine; L-malate; Maltose; Maltohexaose; maltotriose; D-Mannose; Melibiose; methanol; D-Methionine; L-methionine; L-methionyl-L-alanine; L-Methionine Sulfoxide; magnesium; Mn2+; D-Mannitol; 3-(n-Morpholino)Propanesulfonic Acid; Menaquinone 8; methanesulfonate; Sodium; Nitrosochloramphenicol; Ammonium; NMN; Nitrite; Nitrate; Nitrazepam, Benzalin, Neozepam; O2; octadecanoate (n-C18:0); Ornithine; oxalate(2-); Lead.

Boundary reactions, extracellular space, both ways: p-Cresol; L-phenylalanine; hydrogenphosphate; Pimelate; (R)-Pantothenate; Propionate; Diphosphate; Phenylpropanoate; L-proline; Putrescine; Pyridoxamine; Pyridoxal; Pyridoxine; D-ribose; L-Rhamnose; Salicin; D-glucitol; D-serine; L-serine; sulfate; Spermidine; Serotonin; Succinate; Sucrose; sulfoacetate; Taurine; Thiamin; L-threonine; Thymidine; trimethylamine; Trimethylamine N-oxide; Trehalose; L-tryptophan; Tryptamine; thiosulfate(2-); tetradecanoate (n-C14:0); L-tyrosine; uracil; Uridine; L-valine; Xanthine; xanthosine; aldehydo-D-xylose; Zinc.

Genes: g.24323.CDS.3022, g.24323.CDS.179, g.24323.CDS.2050, g.24323.CDS.2794, g.24323.CDS.2742, g.24323.CDS.3229, g.24323.CDS.3834, g.24323.CDS.1234, g.24323.CDS.3461, g.24323.CDS.3784, g.24323.CDS.70, g.24323.CDS.1008, g.24323.CDS.538, g.24323.CDS.1878, g.24323.CDS.3928, g.24323.CDS.1397, g.24323.CDS.3395, g.24323.CDS.546, g.24323.CDS.2223, g.24323.CDS.4158, g.24323.CDS.1062, g.24323.CDS.3334, g.24323.CDS.4096, g.24323.CDS.4196, g.24323.CDS.3133, g.24323.CDS.81, g.24323.CDS.4204, g.24323.CDS.4169, g.24323.CDS.4012, g.24323.CDS.4078, g.24323.CDS.949, g.24323.CDS.146, g.24323.CDS.4125, g.24323.CDS.4193, g.24323.CDS.4089, g.24323.CDS.4135, g.24323.CDS.4188, g.24323.CDS.1460, g.24323.CDS.4062, g.24323.CDS.1962, g.24323.CDS.4173, g.24323.CDS.2937, g.24323.CDS.778, g.24323.CDS.2825, g.24323.CDS.4087, g.24323.CDS.3692, g.24323.CDS.510, g.24323.CDS.623, g.24323.CDS.4008, g.24323.CDS.4016, g.24323.CDS.2059, g.24323.CDS.1097, g.24323.CDS.1272, g.24323.CDS.1485, g.24323.CDS.4029, g.24323.CDS.4121, g.24323.CDS.4044, g.24323.CDS.1068, g.24323.CDS.414, g.24323.CDS.2920, g.24323.CDS.3583, g.24323.CDS.4116, g.24323.CDS.2713, g.24323.CDS.411, g.24323.CDS.2099, g.24323.CDS.3987, g.24323.CDS.1376, g.24323.CDS.4201, g.24323.CDS.4152, g.24323.CDS.4066, g.24323.CDS.1286, g.24323.CDS.3778, g.24323.CDS.794, g.24323.CDS.1681, g.24323.CDS.866, g.24323.CDS.2273, g.24323.CDS.2504, g.24323.CDS.435, g.24323.CDS.61, g.24323.CDS.2446, g.24323.CDS.4183, g.24323.CDS.208, g.24323.CDS.4043, g.24323.CDS.1567, g.24323.CDS.4036, g.24323.CDS.4185, g.24323.CDS.4137, g.24323.CDS.1303, g.24323.CDS.1831, g.24323.CDS.646, g.24323.CDS.4122, g.24323.CDS.4187, g.24323.CDS.103, g.24323.CDS.2461, g.24323.CDS.4130, g.24323.CDS.1949, g.24323.CDS.4179, g.24323.CDS.3113, g.24323.CDS.3416, g.24323.CDS.26, g.24323.CDS.3626, g.24323.CDS.3522, g.24323.CDS.4017, g.24323.CDS.1917